DUMP biosynthesis in Acinetobacter tandoii DSM 14970 = CIP 107469

Class: Pyrimidine metabolism. Proteins placed by automatic annotation (unreviewed entries).

Sub-pathway: dUMP from dCTP (dUTP route)
Step 1 of 2: dCTP deaminase (EC 3.5.4.13). Genes: dcd (I593_02024, R9AY75)
  dCTP + H2O + H(+) = dUTP + NH4(+) [RHEA:22680]
Step 2 of 2: dUTP diphosphatase (EC 3.6.1.23). Genes: dut (I593_02213, R9B4N3)
  dUTP + H2O = dUMP + diphosphate + H(+) [RHEA:10248]
